# Proteasome - Methanobacterium paludis
KEGG pathway mew03050
Organism: Methanobacterium paludis (Prokaryotes > Archaea > Methanobacteriota > Methanobacterium)
Projected from a reference pathway through KEGG orthologs, so not all of it need apply to this organism.
Class: Genetic Information Processing > Folding, sorting and degradation

The proteasome is a protein-destroying apparatus involved in many essential cellular functions, such as regulation of cell cycle, cell differentiation, signal transduction pathways, antigen processing for appropriate immune responses, stress signaling, inflammatory responses, and apoptosis. It is capable of degrading a variety of cellular proteins in a rapid and timely fashion and most substrate proteins are modified by ubiquitin before their degradation by the proteasome. The proteasome is a large protein complex consisting of a proteolytic core called the 20S particle and ancillary factors that regulate its activity in various ways. The most common form is the 26S proteasome containing one 20S core particle and two 19S regulatory particles that enable the proteasome to degrade ubiquitinated proteins by an ATP-dependent mechanism. Another form is the immunoproteasome containing two 11S regulatory particles, PA28 alpha and PA28 beta, which are induced by interferon gamma under the conditions of intensified immune response. Other regulatory particles include PA28 gamma and PA200. Although PA28 gamma also belongs to a family of activators of the 20S proteasome, it is localized within the nucleus and forms a homoheptamer. PA28 gamma has been implicated in the regulation of cell cycle progression and apoptosis. PA200 has been identified as a large nuclear protein that stimulates proteasomal hydrolysis of peptides.

Genes:
* MSWAN_0421: Proteasome-activating nucleotidase [K03420]
* MSWAN_0458: proteasome endopeptidase complex, alpha subunit [K03432; EC 3.4.25.1]
* MSWAN_2097: proteasome endopeptidase complex, beta subunit [K03433; EC 3.4.25.1]
